Pathway: Phenylalanine metabolism - Paenacidovorax monticola
KEGG pathway amon00360
Organism: Paenacidovorax monticola (Prokaryotes > Bacteria > Betaproteobacteria > Paenacidovorax)
Derived from the reference map by orthology, which does not show that the pathway is active here.
Class: Metabolism > Amino acid metabolism

Reactions
- trans-3-Hydroxycinnamate => trans-2,3-Dihydroxycinnamate. trans-3-Hydroxycinnamate + Oxygen + NADH + H+ <=> trans-2,3-Dihydroxycinnamate + H2O + NAD+ (R06787, EC 1.14.13.127). Catalysed by 3-(3-hydroxy-phenyl)propionate hydroxylase: H9L24_05345, H9L24_18515.
- 2-(1,2-Epoxy-1,2-dihydrophenyl)acetyl-CoA <=> 2-Oxepin-2(3H)-ylideneacetyl-CoA (R09837, EC 5.3.3.18). Catalysed by 2-(1,2-epoxy-1,2-dihydrophenyl)acetyl-CoA isomerase: H9L24_07795, H9L24_15520.
- 3-Oxo-5,6-dehydrosuberyl-CoA => 5-Carboxy-2-pentenoyl-CoA. 3-Oxo-5,6-dehydrosuberyl-CoA + CoA <=> 5-Carboxy-2-pentenoyl-CoA + Acetyl-CoA (R09839, EC 2.3.1.223). Catalysed by 2-(1,2-epoxy-1,2-dihydrophenyl)acetyl-CoA isomerase: H9L24_07795, H9L24_15520.
- 5-Carboxy-2-pentenoyl-CoA => (3S)-3-Hydroxyadipyl-CoA. 5-Carboxy-2-pentenoyl-CoA + H2O <=> (3S)-3-Hydroxyadipyl-CoA (R06942, EC 4.2.1.17). Catalysed by enoyl-CoA hydratase: H9L24_11750.
- (3S)-3-Hydroxyadipyl-CoA => 3-Oxoadipyl-CoA. (3S)-3-Hydroxyadipyl-CoA + NAD+ <=> 3-Oxoadipyl-CoA + NADH + H+ (R06941, EC 1.1.1.157). Catalysed by 3-hydroxybutyryl-CoA dehydrogenase: H9L24_02830, H9L24_17795.
- 3-(3-Hydroxyphenyl)propanoic acid => 3-(2,3-Dihydroxyphenyl)propanoate. 3-(3-Hydroxyphenyl)propanoic acid + Oxygen + NADH + H+ <=> 3-(2,3-Dihydroxyphenyl)propanoate + H2O + NAD+ (R06786, EC 1.14.13.127). Catalysed by 3-(3-hydroxy-phenyl)propionate hydroxylase: H9L24_05345, H9L24_18515.
- Phenylpyruvate <=> L-Phenylalanine. L-Phenylalanine + 2-Oxoglutarate <=> Phenylpyruvate + L-Glutamate (R00694, EC 2.6.1.57, 2.6.1.9). Catalysed by histidinol-phosphate aminotransferase: H9L24_00825, H9L24_03170, H9L24_19785; aromatic-amino-acid transaminase: H9L24_05270.
- D-Phenylalanine => Phenylpyruvate. D-Phenylalanine + H2O + Quinone <=> Phenylpyruvate + Ammonia + Hydroquinone (R01374, EC 1.4.5.1). Catalysed by D-amino-acid dehydrogenase: H9L24_07535, H9L24_09995, H9L24_12640.
- Phenylpyruvate => 2-Hydroxyphenylacetate. Phenylpyruvate + Oxygen <=> 2-Hydroxyphenylacetate + CO2 (R01372, EC 1.13.11.27). Catalysed by 4-hydroxyphenylpyruvate dioxygenase: hppD (H9L24_18135).
- 2-Phenylacetamide => Phenylacetic acid. 2-Phenylacetamide + H2O <=> Phenylacetic acid + Ammonia (R02540, EC 3.5.1.4). Catalysed by amidase: H9L24_00910, H9L24_01680, H9L24_12590, H9L24_14830.
- L-Phenylalanine => L-Tyrosine. Tetrahydrobiopterin + L-Phenylalanine + Oxygen <=> Dihydrobiopterin + L-Tyrosine + H2O (R01795, EC 1.14.16.1). Catalysed by phenylalanine-4-hydroxylase: H9L24_18125.
